# Protein biosynthesis > ribosome biogenesis > large ribosomal subunit (LSU) > LSU processome > pre-60S ribosomal subunit nuclear assembly > assembly factor (NOP4)

Organism: Micromonas commoda
Source: MapMan bin assignment (PLAZA 5.0)

Genes assigned to this bin (1):
- MCO15G271

Identifier: 17.1.2.2.1.2
Parent bin: Protein biosynthesis > ribosome biogenesis > large ribosomal subunit (LSU) > LSU processome > pre-60S ribosomal subunit nuclear assembly
